Organism: Lactiplantibacillus mudanjiangensis. Proteins placed by automatic annotation (unreviewed entries).

Member: D-alanine--[D-alanyl-carrier protein] ligase (EC 6.2.1.54). Genes: dltA (MUDAN_MDHGFNIF_03027, A0A660E1Y3)
  holo-[D-alanyl-carrier protein] + D-alanine + ATP = D-alanyl-[D-alanyl-carrier protein] + AMP + diphosphate [RHEA:55132]
Other members. Genes: MUDAN_MDHGFNIF_03024 (A0A660DXY2), MUDAN_MDHGFNIF_03026 (A0A660DZC6), dltC (MUDAN_MDHGFNIF_03025, A0A660E6D9)

Pathway: lipoteichoic acid biosynthesis (cell wall biogenesis) in Lactiplantibacillus mudanjiangensis.
